Malonyl-CoA biosynthesis in Vreelandella salicampi

Class: Lipid metabolism. Proteins placed by automatic annotation (unreviewed entries).

Sub-pathway: malonyl-CoA from acetyl-CoA
Step 1 of 1: biotin carboxylase (EC 6.3.4.14). Genes: accC (HZS81_11240, A0A7Z0RV78)
  N(6)-biotinyl-L-lysyl-[protein] + hydrogencarbonate + ATP = N(6)-carboxybiotinyl-L-lysyl-[protein] + ADP + phosphate + H(+) [RHEA:13501]
Step 1 of 1: acetyl-CoA carboxytransferase (EC 2.1.3.15). Genes: accA (HZS81_07520, A0A7Z0RUK4), accD (HZS81_10920, A0A7Z0RV23)
  N(6)-carboxybiotinyl-L-lysyl-[protein] + acetyl-CoA = N(6)-biotinyl-L-lysyl-[protein] + malonyl-CoA [RHEA:54728]
